A KEGG organism pathway
Organism: Herpailurus yagouaroundi (jaguarundi) (Eukaryotes > Animals > Mammals > Carnivora)
Derived from the reference map by orthology, which does not show that the pathway is active here.

Interactions and regulation (reference wiring, genes placed by orthology):
  Key: -> activation, -| inhibition, => induced expression, =| repressed expression, --- binding, -+- dissociation, ..> indirect effect, -/- lost interaction, ... state change.
  PTCH2/121014183 [PTCH1] -| SMO
  GPR161 -> 3',5'-Cyclic AMP
  3',5'-Cyclic AMP -> PRKACA/PRKACB
  PRKACA/PRKACB --- CSNK1A1 group (CSNK1A1, CSNK1G2, CSNK1G1, CSNK1G3, CSNK1D, CSNK1E); GSK3B
  PRKACA/PRKACB -> GLI1/GLI2/GLI3 (phosphorylation)
  GLI1/GLI2/GLI3 --- SUFU; KIF7
  IHH/DHH/121024563 [SHH] --- DISP1
  HHATL -| HHAT
  IQCE --- the complex of EFCAB7 + EVC/EVC2
  the complex of ARRB2/ARRB1 + KIF3A -> GLI1/GLI2/GLI3
  KIF3A --- ARRB2/ARRB1
  ARRB2/ARRB1 --- GPR161
  HHIP -| IHH/DHH/121024563 [SHH]
  IHH/DHH/121024563 [SHH] -> PTCH2/121014183 [PTCH1]; GAS1 group (GAS1, LRP2, BOC, CDON)
  PTCH2/121014183 [PTCH1] --- GAS1 group
  MEGF8 -| SMO
  MGRN1 -| SMO
  MOSMO -| SMO
  EVC/EVC2 --- SMO
  SMO -| PRKACA/PRKACB
  SMO --- ARRB2/ARRB1
  GRK3/GRK2 --- CSNK1A1 group
  GRK3/GRK2 -> SMO
  CSNK1A1 group -> SMO (phosphorylation)
  GLI1/GLI2/GLI3 =| GLI1/GLI2/GLI3; PTCH2/121014183 [PTCH1]; HHIP; CCND1/CCND2; BCL2
  CUL1 --- BTRC/FBXW11
  The complex of CUL1 + BTRC/FBXW11 ubiquitinates GLI1/GLI2/GLI3
  SMURF2/SMURF1 ubiquitinates PTCH2/121014183 [PTCH1]
  The complex of CUL3 + SPOP/SPOPL ubiquitinates SUFU
  CUL3 --- SPOP/SPOPL
  The complex of SPOP/SPOPL + CUL3 ubiquitinates GLI1/GLI2/GLI3
  GLI1/GLI2/GLI3 => GLI1/GLI2/GLI3; PTCH2/121014183 [PTCH1]; HHIP; CCND1/CCND2; BCL2

Genes:
  121014183: patched 1 [K06225]
  PTCH2 (121027023): protein patched homolog 2 isoform X1 [K11101]
  SMO (121028356): smoothened homolog [K06226]
  GPR161 (121015070): G-protein coupled receptor 161 [K08439]
  PRKACA (121014090): LOW QUALITY PROTEIN: cAMP-dependent protein kinase catalytic subunit alpha [K04345; EC 2.7.11.11]
  PRKACB (121027378): cAMP-dependent protein kinase catalytic subunit beta isoform X1 [K04345; EC 2.7.11.11]
  CSNK1A1 (121044888): casein kinase I isoform X1 [K08957; EC 2.7.11.1]
  CSNK1G2 (121021420): casein kinase I [K08958; EC 2.7.11.1]
  CSNK1G1 (121041820): casein kinase I isoform X1 [K08958; EC 2.7.11.1]
  CSNK1G3 (121010614): casein kinase I isoform X1 [K08958; EC 2.7.11.1]
  CSNK1D (121018093): casein kinase I isoform X1 [K08959; EC 2.7.11.1]
  CSNK1E (121040352): casein kinase I isoform X1 [K08960; EC 2.7.11.1]
  GSK3B (121036286): glycogen synthase kinase-3 beta isoform X1 [K03083; EC 2.7.11.26]
  GLI1 (121040874): zinc finger protein GLI1 isoform X1 [K16797]
  GLI2 (121030313): LOW QUALITY PROTEIN: zinc finger protein GLI2 [K16798]
  GLI3 (121028935): transcriptional activator GLI3 isoform X1 [K06230]
  SUFU (121037166): suppressor of fused homolog isoform X1 [K06229]
  KIF7 (121042221): LOW QUALITY PROTEIN: kinesin-like protein KIF7 [K18806]
  HHIP (121029109): hedgehog interacting protein [K06231]
  CCND1 (121023852): G1/S-specific cyclin-D1 isoform X1 [K04503]
  CCND2 (121021950): G1/S-specific cyclin-D2 [K10151]
  BCL2 (121032687): apoptosis regulator Bcl-2 [K02161]
  CUL1 (121028153): cullin-1 isoform X1 [K03347]
  BTRC (121037135): F-box/WD repeat-containing protein 1A isoform X1 [K03362]
  FBXW11 (121010989): F-box/WD repeat-containing protein 11 isoform X1 [K03362]
  HHAT (121011735): protein-cysteine N-palmitoyltransferase HHAT isoform X1 [K24678; EC 2.3.1.-]
  HHATL (121033529): protein-cysteine N-palmitoyltransferase HHAT-like protein isoform X1 [K24679]
  121024563: sonic hedgehog [K11988]
  IHH (121031089): indian hedgehog protein [K11989]
  DHH (121038625): desert hedgehog protein [K11990]
  DISP1 (121015197): protein dispatched homolog 1 isoform X1 [K24680]
  SCUBE2 (121018247): signal peptide, CUB and EGF-like domain-containing protein 2 isoform X1 [K24706]
  BOC (121036246): brother of CDO [K20020]
  CDON (121035606): cell adhesion molecule-related/down-regulated by oncogenes [K20033]
  GAS1 (121014151): growth arrest-specific protein 1 [K06232]
  LRP2 (121030662): low-density lipoprotein receptor-related protein 2 isoform X1 [K06233]
  MOSMO (121019405): modulator of smoothened protein [K23663]
  MEGF8 (121018484): LOW QUALITY PROTEIN: multiple epidermal growth factor-like domains protein 8 [K23664]
  MGRN1 (121019576): E3 ubiquitin-protein ligase MGRN1 isoform X1 [K10604; EC 2.3.2.27]
  SMURF2 (121015285): E3 ubiquitin-protein ligase SMURF2 [K04678; EC 2.3.2.26]
  SMURF1 (121017436): E3 ubiquitin-protein ligase SMURF1 [K04678; EC 2.3.2.26]
  GRK3 (121022621): beta-adrenergic receptor kinase 2 isoform X1 [K00910; EC 2.7.11.15]
  GRK2 (121023660): beta-adrenergic receptor kinase 1 isoform X1 [K00910; EC 2.7.11.15]
  EVC (121043122): ellis-van Creveld syndrome protein [K19605]
  EVC2 (121038595): limbin isoform X1 [K19608]
  EFCAB7 (121027243): EF-hand calcium-binding domain-containing protein 7 isoform X1 [K23852]
  IQCE (121017507): IQ domain-containing protein E isoform X1 [K24677]
  ARRB2 (121015758): beta-arrestin-2 [K04439]
  ARRB1 (121039287): beta-arrestin-1 isoform X1 [K04439]
  KIF3A (121010682): kinesin-like protein KIF3A isoform X1 [K10394]
  CUL3 (121014490): cullin-3 isoform X1 [K03869]
  SPOP (121044815): speckle-type POZ protein isoform X1 [K10523]
  SPOPL (121030503): speckle-type POZ protein-like isoform X1 [K10523]

Compounds on the reference map, across all species:
3',5'-Cyclic AMP

Name of this pathway: Hedgehog signaling pathway - Herpailurus yagouaroundi (jaguarundi)
KEGG pathway pyu04340
Class: Environmental Information Processing > Signal transduction

The Hedgehog (Hh) signaling pathway has numerous roles in the control of cell proliferation, tissue patterning, stem cell maintenance and development. The primary cilium is an important center for transduction of the Hedgehog signal in vertebrates. In Hh's absence, the Ptch receptor localizes to the cilium, where it inhibits Smo activation. Gli proteins are phosphorylated by PKA, CKI and GSK3B and partially degraded into truncated Gli repressor form (GliR) that suppresses Hh target gene transcription in the nucleus. In Hh's presence, Ptch disappears from the cilium, and activated Smo contributes to the translocation of the protein complex Gli, Sufu, Kif7 to ciliary tip, where Gli dissociates from the negative regulator Sufu. The production of Gli activator form (GliA) occurs and the increased nuclear accumulation of GliA results in activation transcription of Hh target genes.

Related pathways:
  Ubiquitin mediated proteolysis
